A KEGG organism pathway
Organism: Pseudomonas silesiensis (Prokaryotes > Bacteria > other Gammaproteobacteria > Pseudomonas)
The steps and any description are KEGG's general ones. This genome's genes are matched to them by orthology.

## Reaction sequence 1 (genes listed for only part of it)
1. Pyruvate => (R)-2-Methylmalate. Reaction R07399. No gene is listed for this step.
2. (R)-2-Methylmalate <=> 2-Methylmaleate. (R)-2-Methylmalate <=> 2-Methylmaleate + H2O (R03896, EC 4.2.1.35). Catalysed by 3-isopropylmalate/(R)-2-methylmalate dehydratase large subunit: PMA3_09005; 3-isopropylmalate/(R)-2-methylmalate dehydratase small subunit: PMA3_09010.
3. 2-Methylmaleate <=> D-erythro-3-Methylmalate. 2-Methylmaleate + H2O <=> D-erythro-3-Methylmalate (R03898, EC 4.2.1.35). Catalysed by 3-isopropylmalate/(R)-2-methylmalate dehydratase large subunit: PMA3_09005; 3-isopropylmalate/(R)-2-methylmalate dehydratase small subunit: PMA3_09010.
4. D-erythro-3-Methylmalate <=> 2-Oxobutanoate. 2-Oxobutanoate + CO2 + NADH + H+ <=> D-erythro-3-Methylmalate + NAD+ (R00994, EC 1.1.1.85). Catalysed by 3-isopropylmalate dehydrogenase: PMA3_09020.

## Further reactions
- Pyruvate => Parapyruvate. Parapyruvate <=> 2 Pyruvate (R00008, EC 4.1.3.17). Catalysed by 4-hydroxy-4-methyl-2-oxoglutarate aldolase: PMA3_18985, PMA3_26120.
- Pyruvate => (S)-2-Acetolactate. (S)-2-Acetolactate + CO2 <=> 2 Pyruvate (R00226, EC 2.2.1.6). Catalysed by acetolactate synthase I/II/III large subunit: PMA3_18855, PMA3_19210, PMA3_03575, PMA3_23515; acetolactate synthase I/III small subunit: ilvH (PMA3_03580).
- Itaconate <=> Itaconyl-CoA. ATP + Itaconate + CoA <=> ADP + Orthophosphate + Itaconyl-CoA (R02404, EC 6.2.1.5). Catalysed by succinyl-CoA synthetase alpha subunit: PMA3_21220; succinyl-CoA synthetase beta subunit: sucC (PMA3_21225).
- Itaconyl-CoA <=> Itaconate. Succinyl-CoA + Itaconate <=> Succinate + Itaconyl-CoA (R02407, EC 2.8.3.-). Catalysed by itaconate CoA-transferase: PMA3_18310.
- (3S)-Citramalyl-CoA <=> Pyruvate. (3S)-Citramalyl-CoA <=> Acetyl-CoA + Pyruvate (R00237, EC 4.1.3.25). Catalysed by (S)-citramalyl-CoA lyase: PMA3_18315.
- (3S)-Citramalyl-CoA <=> Itaconyl-CoA. (3S)-Citramalyl-CoA <=> Itaconyl-CoA + H2O (R02491, EC 4.2.1.56). Catalysed by itaconyl-CoA hydratase / mesaconyl-C4 CoA hydratase: PMA3_18295.
- (S)-2-Methylmalate <=> (3S)-Citramalyl-CoA. Succinyl-CoA + (S)-2-Methylmalate <=> Succinate + (3S)-Citramalyl-CoA (R03154, EC 2.8.3.22). Catalysed by itaconate CoA-transferase: PMA3_18310.

Name of this pathway: C5-Branched dibasic acid metabolism - Pseudomonas silesiensis
KEGG pathway psil00660
Class: Metabolism > Carbohydrate metabolism
